# Oxidative phosphorylation - Hymenobacter latericius
KEGG pathway hyq00190
Organism: Hymenobacter latericius (Prokaryotes > Bacteria > Bacteroidota > Hymenobacter)
Derived from the reference map by orthology, which does not show that the pathway is active here.
Only part of this genome's gene assignments is listed here.
Class: Metabolism > Energy metabolism

Reactions
- Succinate + Quinone => Fumarate + Hydroquinone. Quinone + Succinate <=> Hydroquinone + Fumarate (R02164, EC 1.3.5.1). Catalysed by succinate dehydrogenase cytochrome b subunit: OIS50_08835.
- Ubiquinone + NADH + H+ => Ubiquinol + NAD+. Ubiquinone + NADH + H+ + 4 H+ <=> Ubiquinol + NAD+ + 4 H+ (R11945, EC 7.1.1.2). Catalysed by NADH-quinone oxidoreductase subunit F: nuoF (OIS50_11450); NADH-quinone oxidoreductase subunit H: nuoH (OIS50_11460); NADH-quinone oxidoreductase subunit I: OIS50_11465; NADH-quinone oxidoreductase subunit K: nuoK (OIS50_11490); NADH-quinone oxidoreductase subunit L: nuoL (OIS50_11495).

Other genes on the map
- ppk1 (OIS50_06975): polyphosphate kinase [K00937; EC 2.7.4.1]
- ppk1 (OIS50_12560): polyphosphate kinase [K00937; EC 2.7.4.1]
- atpE (OIS50_16500): F-type H+-transporting ATPase subunit c [K02110]
- atpA (OIS50_16515): F-type H+/Na+-transporting ATPase subunit alpha [K02111; EC 7.1.2.2, 7.2.2.1]
- atpD (OIS50_10595): F-type H+/Na+-transporting ATPase subunit beta [K02112; EC 7.1.2.2, 7.2.2.1]
- atpH (OIS50_16510): F-type H+-transporting ATPase subunit delta [K02113]
- atpC (OIS50_10590): F-type H+-transporting ATPase subunit epsilon [K02114]
- atpG (OIS50_16520): F-type H+-transporting ATPase subunit gamma [K02115]
- cyoE (OIS50_00415): heme o synthase [K02257; EC 2.5.1.141]

Modules complete in this genome
- F-type ATPase, prokaryotes and chloroplasts (M00157)
